Gluconeogenesis in Mycoplasmopsis edwardii

Class: Carbohydrate biosynthesis. Proteins placed by automatic annotation (unreviewed entries).

Member: triose-phosphate isomerase (EC 5.3.1.1). Genes: tpiA (NCTC10132_00864, A0A3B0PJS7)
  D-glyceraldehyde 3-phosphate = dihydroxyacetone phosphate [RHEA:18585]
